Organism: Macaca nemestrina. Proteins placed by automatic annotation (unreviewed entries).

Sub-pathway: AMP from adenine
Step 1 of 1: adenine phosphoribosyltransferase (EC 2.4.2.7). Genes: ENSMNEG00000044786.1 (A0A2K6E874)
  AMP + diphosphate = 5-phospho-alpha-D-ribose 1-diphosphate + adenine [RHEA:16609]

Sub-pathway: AMP from adenosine
Step 1 of 1: adenosine kinase (EC 2.7.1.20). Genes: ENSMNEG00000044445.1 (A0A2K6E5Y5)
  adenosine + ATP = AMP + ADP + H(+) [RHEA:20824]

Pathway: AMP biosynthesis via salvage pathway (purine metabolism) in Macaca nemestrina.
